Organism: Oropetium thomaeum
Source: MapMan bin assignment (PLAZA 5.0)

Genes assigned to this bin (1):
- Ot_Chr7_gn37896

MapMan bin: Coenzyme metabolism > pyridoxalphosphate biosynthesis > pyridoxal 5'-phosphate synthase complex > synthase component
Identifier: 7.7.1.1
Parent bin: Coenzyme metabolism > pyridoxalphosphate biosynthesis > pyridoxal 5'-phosphate synthase complex
